Bacterial invasion of epithelial cells - Thalassiosira pseudonana
KEGG pathway tps05100
Organism: Thalassiosira pseudonana (Eukaryotes > Protists > Stramenopiles > Diatoms)
Genes are placed on KEGG's reference pathway by orthology. The organism may not use every step.
Class: Human Diseases > Infectious disease: bacterial

Genes:
- ACT1 (THAPSDRAFT_25772): actin-like protein [K05692]
- CHC (THAPSDRAFT_269540): clathrin heavy chain [K04646]
